Pathway: Cysteine and methionine metabolism - Aeromonas oralensis
KEGG pathway aoj00270
Organism: Aeromonas oralensis (Prokaryotes > Bacteria > other Gammaproteobacteria > Aeromonas)
Derived from the reference map by orthology, which does not show that the pathway is active here.
Only part of this genome's gene assignments is listed here.
Class: Metabolism > Amino acid metabolism

[Cysteine biosynthesis, serine => cysteine (module M00021, complete in this genome)]
(1) L-Serine <=> O-Acetyl-L-serine. L-Serine + Acetyl-CoA <=> O-Acetyl-L-serine + CoA (R00586, EC 2.3.1.30). Catalysed by serine O-acetyltransferase: cysE (ACPDZI_00235).
(2) O-Acetyl-L-serine + Hydrogen sulfide => L-Cysteine. O-Acetyl-L-serine + Hydrogen sulfide <=> L-Cysteine + Acetate (R00897, EC 2.5.1.47). Catalysed by cysteine synthase: cysK (ACPDZI_15570).

[Methionine biosynthesis, aspartate => homoserine => methionine (module M00017, partly present)]
(1) L-Aspartate => 4-Phospho-L-aspartate. ATP + L-Aspartate <=> ADP + 4-Phospho-L-aspartate (R00480, EC 2.7.2.4). Catalysed by aspartate kinase: ACPDZI_19165; bifunctional aspartokinase / homoserine dehydrogenase 1: thrA (ACPDZI_15470).
(2) 4-Phospho-L-aspartate => L-Aspartate 4-semialdehyde. Reaction R02291.
(3) L-Aspartate 4-semialdehyde <=> L-Homoserine. L-Homoserine + NAD+ <=> L-Aspartate 4-semialdehyde + NADH + H+ (R01773, EC 1.1.1.3). Catalysed by bifunctional aspartokinase / homoserine dehydrogenase 1: thrA. Alternatively: L-Homoserine + NADP+ <=> L-Aspartate 4-semialdehyde + NADPH + H+ (R01775, EC 1.1.1.3). Catalysed by bifunctional aspartokinase / homoserine dehydrogenase 1: thrA.
(4) L-Homoserine <=> O-Succinyl-L-homoserine. Succinyl-CoA + L-Homoserine <=> CoA + O-Succinyl-L-homoserine (R01777, EC 2.3.1.46). Catalysed by homoserine O-succinyltransferase/O-acetyltransferase: metA (ACPDZI_01805).
(5) O-Succinyl-L-homoserine => L-Cystathionine. O-Succinyl-L-homoserine + L-Cysteine <=> L-Cystathionine + Succinate (R03260, EC 2.5.1.48). Catalysed by cystathionine gamma-synthase: metB (ACPDZI_02310).
(6) From the product of step 3: L-Homoserine => O-Phospho-L-homoserine. ATP + L-Homoserine <=> ADP + O-Phospho-L-homoserine (R01771, EC 2.7.1.39). Catalysed by homoserine kinase: thrB (ACPDZI_15465).
(7) O-Phospho-L-homoserine => L-Cystathionine. Reaction R13363.
(8) L-Cystathionine => L-Homocysteine. Reaction R01286.
(9) L-Homocysteine => L-Methionine. 5-Methyltetrahydropteroyltri-L-glutamate + L-Homocysteine <=> Tetrahydropteroyltri-L-glutamate + L-Methionine (R04405, EC 2.1.1.14). Catalysed by 5-methyltetrahydropteroyltriglutamate--homocysteine methyltransferase: metE (ACPDZI_09875).

[Further reactions]
- L-Methionine => S-Adenosyl-L-methionine. Orthophosphate + Diphosphate + S-Adenosyl-L-methionine <=> ATP + L-Methionine + H2O (R00177, EC 2.5.1.6). Catalysed by S-adenosylmethionine synthetase: metK (ACPDZI_16030).
- 5'-Methylthioadenosine => 5-Methylthio-D-ribose. 5'-Methylthioadenosine + H2O <=> Adenine + 5-Methylthio-D-ribose (R01401, EC 3.2.2.9). Catalysed by adenosylhomocysteine nucleosidase: mtnN (ACPDZI_04595), mtnN (ACPDZI_08510).
- S-Adenosyl-L-homocysteine => S-Ribosyl-L-homocysteine. S-Adenosyl-L-homocysteine + H2O <=> S-Ribosyl-L-homocysteine + Adenine (R00194, EC 3.2.2.9). Catalysed by adenosylhomocysteine nucleosidase: mtnN.
- S-Adenosyl-L-methionine => N-Acyl-L-homoserine lactone + 5'-Methylthioadenosine. Acyl-[acyl-carrier protein] + S-Adenosyl-L-methionine <=> Acyl-carrier protein + 5'-Methylthioadenosine + N-Acyl-L-homoserine lactone (R08940, EC 2.3.1.184). Catalysed by acyl homoserine lactone synthase: ACPDZI_02135.
- L-Homoserine => O-Acetyl-L-homoserine. Acetyl-CoA + L-Homoserine <=> CoA + O-Acetyl-L-homoserine (R01776, EC 2.3.1.31). Catalysed by homoserine O-succinyltransferase/O-acetyltransferase: metA.
- O-Acetyl-L-homoserine => L-Homocysteine. O-Acetyl-L-homoserine + Thiosulfate + Thioredoxin + H+ <=> L-Homocysteine + Sulfite + Thioredoxin disulfide + Acetate (R02026). Catalysed by cystathionine gamma-synthase: metB.
- O-Acetyl-L-homoserine => L-Cystathionine. O-Acetyl-L-homoserine + L-Cysteine <=> L-Cystathionine + Acetate (R03217, EC 2.5.1.48). Catalysed by cystathionine gamma-synthase: metB.
- O-Succinyl-L-homoserine => 2-Oxobutanoate. O-Succinyl-L-homoserine + H2O <=> 2-Oxobutanoate + Succinate + Ammonia (R00999, EC 2.5.1.48). Catalysed by cystathionine gamma-synthase: metB.
- (S)-2-Aminobutanoate => gamma-L-Glutamyl-L-2-aminobutyrate. ATP + L-Glutamate + (S)-2-Aminobutanoate <=> ADP + Orthophosphate + gamma-L-Glutamyl-L-2-aminobutyrate (R10993, EC 6.3.2.2). Catalysed by glutamate---cysteine ligase: gshA (ACPDZI_03295).
- O-Succinyl-L-homoserine => L-Homocysteine. O-Succinyl-L-homoserine + Hydrogen sulfide <=> L-Homocysteine + Succinate (R01288, EC 2.5.1.48). Catalysed by cystathionine gamma-synthase: metB.
- L-Cysteine <=> D-Cysteine (R00903, EC 5.1.1.10). Catalysed by amino-acid racemase: alr (ACPDZI_13220).
- O-Phospho-L-serine <=> 3-Phosphonooxypyruvate. O-Phospho-L-serine + 2-Oxoglutarate <=> 3-Phosphonooxypyruvate + L-Glutamate (R04173, EC 2.6.1.52). Catalysed by phosphoserine aminotransferase: serC (ACPDZI_12395).
- O-Phospho-L-serine => L-Cysteine. O-Phospho-L-serine + Hydrogen sulfide <=> L-Cysteine + Orthophosphate (R07274, EC 2.5.1.47). Catalysed by cysteine synthase: cysK.
- O-Acetyl-L-serine => S-Sulfo-L-cysteine. O-Acetyl-L-serine + Thiosulfate <=> S-Sulfo-L-cysteine + Acetate (R03132, EC 2.5.1.144). Catalysed by S-sulfo-L-cysteine synthase (O-acetyl-L-serine-dependent): cysM (ACPDZI_07245).
- (2R)-3-Sulfolactate <=> 3-Sulfopyruvate. (2R)-3-Sulfolactate + NAD+ <=> 3-Sulfopyruvate + NADH + H+ (R07136, EC 1.1.1.37). Catalysed by malate dehydrogenase: mdh (ACPDZI_02710).

[Modules complete in this genome]
- Cysteine biosynthesis, serine => cysteine (M00021)
